One subsystem of Minicystis-rosea (paromita98/RECONSTRUCTION-OF-GENOME-SCALE-METABOLIC-MODEL), a genome-scale metabolic model of Minicystis rosea: 4 reactions and 1 gene.

1. Uroporphyrinogen-III carboxy-lyase, EC 4.1.1.37
   4 H+ + UroporphyrinogenIII -> 4 CO2 + CoproporphyrinogenIII  (cytosol)
   Genes: NZ_CP016211_1_10454961_10455983
   KEGG R03197; MetaNetX MNXR105140

2. Coproporphyrinogen:oxygen oxidoreductase(decarboxylating), EC 1.3.3.3
   2 H+ + O2 + CoproporphyrinogenIII -> 2 CO2 + 2 H2O + ProtoporphyrinogenIX  (cytosol)
   KEGG R03220; MetaNetX MNXR96880

3. coproporphyrinogen oxidase, EC 1.3.3.3
   2 H+ + 2 O2 + CoproporphyrinogenIII -> 2 CO2 + 2 H2O2 + ProtoporphyrinogenIX  (cytosol)

4. Uroporphyrinogen I carboxy-lyase, EC 4.1.1.37
   4 H+ + UroporphyrinogenI -> 4 CO2 + CoproporphyrinogenI  (cytosol)
   Genes: NZ_CP016211_1_10454961_10455983
   KEGG R04972; MetaNetX MNXR105141

Subsystem: heme b biosynthesis V (aerobic)